N-acetylneuraminate degradation in Prevotella vespertina

Class: Amino-sugar metabolism. Proteins placed by automatic annotation (unreviewed entries).

Sub-pathway: D-fructose 6-phosphate from N-acetylneuraminate
Step 5 of 5: glucosamine-6-phosphate deaminase (EC 3.5.99.6). Genes: nagB (F0475_07510, A0A7C9HQP7)
  alpha-D-glucosamine 6-phosphate + H2O = beta-D-fructose 6-phosphate + NH4(+) [RHEA:12172]
